Cobalamin transport and metabolism - Cloacibacterium normanense
KEGG pathway cnr04980
Organism: Cloacibacterium normanense (Prokaryotes > Bacteria > Bacteroidota > Cloacibacterium)
Projected from a reference pathway through KEGG orthologs, so not all of it need apply to this organism.
Only part of this genome's gene assignments is listed here.
Class: Organismal Systems > Digestive system

Interactions and regulation (reference wiring, genes placed by orthology)
- Cobamide coenzyme activates EB819_04980 [MUT]/EB819_10330 [MUT].
- Cobamide coenzyme binds meaB.
- meaB binds EB819_04980 [MUT]/EB819_10330 [MUT].

Genes
- EB819_04980: methylmalonyl-CoA mutase [K01847; EC 5.4.99.2]
- EB819_10330: methylmalonyl-CoA mutase [K01847; EC 5.4.99.2]
- meaB (EB819_10320): GTPase [K07588; EC 3.6.5.-]
